A KEGG organism pathway
Organism: Zea mays (maize) (Eukaryotes > Plants > Monocots > Grass family)
Genes are placed on KEGG's reference pathway by orthology. The organism may not use every step.

## Reaction sequence 1
Step 1: Pimeloyl-[acyl-carrier protein] => 8-Amino-7-oxononanoate. Pimeloyl-[acyl-carrier protein] + L-Alanine <=> 8-Amino-7-oxononanoate + Acyl-carrier protein + CO2 (R10124, EC 2.3.1.47). Catalysed by 8-amino-7-oxononanoate synthase: 100191565.
Step 2: New starting compound: Pimeloyl-CoA => 8-Amino-7-oxononanoate. Pimeloyl-CoA + L-Alanine <=> 8-Amino-7-oxononanoate + CoA + CO2 (R03210, EC 2.3.1.47). Catalysed by 8-amino-7-oxononanoate synthase: 100191565.
Step 3: 8-Amino-7-oxononanoate => 7,8-Diaminononanoate. S-Adenosyl-L-methionine + 8-Amino-7-oxononanoate <=> S-Adenosyl-4-methylthio-2-oxobutanoate + 7,8-Diaminononanoate (R03231, EC 2.6.1.62). Catalysed by bifunctional dethiobiotin synthetase / spermidine---8-amino-7-oxononanoate transaminase: 100382888.
Step 4: 7,8-Diaminononanoate => Dethiobiotin. ATP + 7,8-Diaminononanoate + CO2 <=> ADP + Orthophosphate + Dethiobiotin (R03182, EC 6.3.3.3). Catalysed by bifunctional dethiobiotin synthetase / spermidine---8-amino-7-oxononanoate transaminase: 100382888.
Step 5: Dethiobiotin => Biotin. Dethiobiotin + Sulfur donor + 2 S-Adenosyl-L-methionine + 2 e- + 2 H+ <=> Biotin + 2 L-Methionine + 2 5'-Deoxyadenosine (R01078, EC 2.8.1.6). Catalysed by biotin synthase: 100194297, 100283818.

## Reaction sequence 2 (genes listed for only part of it)
Step 1: Malonyl-[acyl-carrier protein] => Malonyl-[acp] methyl ester. Reaction R09543. No gene is listed for this step.
Step 2: Malonyl-[acp] methyl ester => 3-Ketoglutaryl-[acp] methyl ester. Malonyl-[acp] methyl ester + Malonyl-[acyl-carrier protein] <=> 3-Ketoglutaryl-[acp] methyl ester + CO2 + Acyl-carrier protein (R10115, EC 2.3.1.179). Catalysed by 3-oxoacyl-[acyl-carrier-protein] synthase II: 100193451, 100274137, 100279707, 100279917, 100280304, 100383498.
Step 3: 3-Ketoglutaryl-[acp] methyl ester => 3-Hydroxyglutaryl-[acp] methyl ester. 3-Ketoglutaryl-[acp] methyl ester + NADPH + H+ <=> 3-Hydroxyglutaryl-[acp] methyl ester + NADP+ (R10116, EC 1.1.1.100). Catalysed by 3-oxoacyl-[acyl-carrier protein] reductase: 100273168, 100274506, 100277126, 100284513, 100285342, 100285462, 103631989, 103646607.
Step 4: 3-Hydroxyglutaryl-[acp] methyl ester => Enoylglutaryl-[acp] methyl ester. 3-Hydroxyglutaryl-[acp] methyl ester <=> Enoylglutaryl-[acp] methyl ester + H2O (R10117, EC 4.2.1.59). Catalysed by 3-hydroxyacyl-[acyl-carrier-protein] dehydratase: 100273566, 100283232.
Step 5: Enoylglutaryl-[acp] methyl ester => Glutaryl-[acp] methyl ester. Enoylglutaryl-[acp] methyl ester + NADPH + H+ <=> Glutaryl-[acp] methyl ester + NADP+ (R10118, EC 1.3.1.10). Catalysed by enoyl-[acyl-carrier protein] reductase I: 100192829, 100193519.
Step 6: Glutaryl-[acp] methyl ester => 3-Ketopimeloyl-[acp] methyl ester. Glutaryl-[acp] methyl ester + Malonyl-[acyl-carrier protein] <=> 3-Ketopimeloyl-[acp] methyl ester + CO2 + Acyl-carrier protein (R10119, EC 2.3.1.179). Catalysed by 3-oxoacyl-[acyl-carrier-protein] synthase II: 100193451, 100274137, 100279707, 100279917, 100280304, 100383498.
Step 7: 3-Ketopimeloyl-[acp] methyl ester => 3-Hydroxypimeloyl-[acp] methyl ester. 3-Ketopimeloyl-[acp] methyl ester + NADPH + H+ <=> 3-Hydroxypimeloyl-[acp] methyl ester + NADP+ (R10120, EC 1.1.1.100). Catalysed by 3-oxoacyl-[acyl-carrier protein] reductase: 100273168, 100274506, 100277126, 100284513, 100285342, 100285462, 103631989, 103646607.
Step 8: 3-Hydroxypimeloyl-[acp] methyl ester => Enoylpimeloyl-[acp] methyl ester. 3-Hydroxypimeloyl-[acp] methyl ester <=> Enoylpimeloyl-[acp] methyl ester + H2O (R10121, EC 4.2.1.59). Catalysed by 3-hydroxyacyl-[acyl-carrier-protein] dehydratase: 100273566, 100283232.
Step 9: Enoylpimeloyl-[acp] methyl ester => Pimeloyl-[acyl-carrier protein] methyl ester. Enoylpimeloyl-[acp] methyl ester + NADPH + H+ <=> Pimeloyl-[acyl-carrier protein] methyl ester + NADP+ (R10122, EC 1.3.1.10). Catalysed by enoyl-[acyl-carrier protein] reductase I: 100192829, 100193519.
Step 10: Pimeloyl-[acyl-carrier protein] methyl ester => Pimeloyl-[acyl-carrier protein]. Reaction R09725. No gene is listed for this step.

## Further reactions
* 8-Amino-7-(carboxyamino)nonanoate => Dethiobiotin. 8-Amino-7-(carboxyamino)nonanoate + ATP <=> Dethiobiotin + ADP + Orthophosphate (R12934, EC 6.3.3.3). Catalysed by bifunctional dethiobiotin synthetase / spermidine---8-amino-7-oxononanoate transaminase: 100382888.
* 8-Amino-7-oxononanoate => 7,8-Diaminononanoate. Spermidine + 8-Amino-7-oxononanoate <=> N-(3-Aminopropyl)-4-aminobutanal + 7,8-Diaminononanoate (R13517, EC 2.6.1.127). Catalysed by bifunctional dethiobiotin synthetase / spermidine---8-amino-7-oxononanoate transaminase: 100382888.
* Biotin => Biotinyl-5'-AMP. ATP + Biotin <=> Diphosphate + Biotinyl-5'-AMP (R01074, EC 6.3.4.10, 6.3.4.11, 6.3.4.15, 6.3.4.9). Catalysed by biotin---protein ligase: 103626660.
* Biotinyl-5'-AMP => Holo-[carboxylase]. Biotinyl-5'-AMP + Apo-[carboxylase] <=> AMP + Holo-[carboxylase] (R05145, EC 6.3.4.10, 6.3.4.11, 6.3.4.15, 6.3.4.9). Catalysed by biotin---protein ligase: 103626660.

## Compounds on the reference map, across all species
L-Lysine; Urea; Biotin; 7,8-Diaminononanoate; Pimeloyl-CoA; 8-Amino-7-oxononanoate; Malonyl-[acyl-carrier protein]; Biotinyl-CoA; Dethiobiotin; Pimelate; Biocytin; Biotinyl-5'-AMP; Holo-[carboxylase]; Malonyl-[acp] methyl ester; Pimeloyl-[acyl-carrier protein]; Pimeloyl-[acyl-carrier protein] methyl ester; 3-Ketoglutaryl-[acp] methyl ester; 3-Hydroxyglutaryl-[acp] methyl ester; Enoylglutaryl-[acp] methyl ester; Glutaryl-[acp] methyl ester; 3-Ketopimeloyl-[acp] methyl ester; 3-Hydroxypimeloyl-[acp] methyl ester; Enoylpimeloyl-[acp] methyl ester; Bisnorbiotin; Tetranorbiotin; Biotin sulfoxide; Biotin sulfone; Long-chain acyl-[acyl-carrier protein]; 8-Amino-7-(carboxyamino)nonanoate

This pathway is Biotin metabolism - Zea mays (maize).
KEGG pathway zma00780
Class: Metabolism > Metabolism of cofactors and vitamins

Biotin (vitamin H or vitamin B7) is the essential cofactor of biotin-dependent carboxylases, such as pyruvate carboxylase and acetyl-CoA carboxylase. Mammals cannot synthesize biotin, while in bacteria, fungi, and plants it is synthesized from pimelate thioester through different pathways. In E. coli and many organisms, pimelate thioester is derived from malonyl-ACP. The pathway starts with the methylation to malonyl-ACP methyl ester, followed by the fatty acid chain elongation cycle to form pimeloyl-ACP methyl ester, which is then demethylated to form pimeloyl-ACP. Pimeloyl-ACP is converted to biotin through the final four steps in the biotin bicyclic ring assembly, which are conserved among biotin-producing organisms. In B. subtilis, biotin is derived from pimeloyl-ACP formed by oxidative cleavage of long-chain acyl-ACPs. Some bacteria synthesize biotin from pimeloyl-CoA derived from pimelate. Biotin is covalently attached to biotin-dependent carboxylase by biotin protein ligase, also known as holocarboxylase synthase in mammals, to form an active holocarboxylase. After degradation of the biotinylated carboxylase into biocytin, it is further degraded by biotinidase to release free biotin, which is recycled in holocarboxylase synthesis. Biotin is catabolized by beta-oxidation of the valeric acid side chain or oxidation of sulfur in the heterocyclic ring.

## Modules complete in this genome
* Biotin biosynthesis, pimeloyl-ACP/CoA => biotin (M00123)

## Related pathways
* Fatty acid biosynthesis; Lysine degradation; Tropane, piperidine and pyridine alkaloid biosynthesis

## References
* Lin S and Cronan JE. Closing in on complete pathways of biotin biosynthesis. Mol Biosyst 7:1811-21 (2011) doi:10.1039/c1mb05022b
* Lin S and Cronan JE. The BioC O-methyltransferase catalyzes methyl esterification of malonyl-acyl carrier protein, an essential step in biotin synthesis. J Biol Chem 287:37010-20 (2012) doi:10.1074/jbc.M112.410290
* Lin S et al. Biotin synthesis begins by hijacking the fatty acid synthetic pathway. Nat Chem Biol 6:682-8 (2010) doi:10.1038/nchembio.420
* Cronan JE and Lin S. Synthesis of the alpha,omega-dicarboxylic acid precursor of biotin by the canonical fatty acid biosynthetic pathway. Curr Opin Chem Biol 15:407-13 (2011) doi:10.1016/j.cbpa.2011.03.001
* Stok JE and De Voss J. Expression, purification, and characterization of BioI: a carbon-carbon bond cleaving cytochrome P450 involved in biotin biosynthesis in Bacillus subtilis. Arch Biochem Biophys 384:351-60 (2000) doi:10.1006/abbi.2000.2067
* Cryle MJ and Schlichting I. Structural insights from a P450 Carrier Protein complex reveal how specificity is achieved in the P450(BioI) ACP complex. Proc Natl Acad Sci U S A 105:15696-701 (2008) doi:10.1073/pnas.0805983105
* Bower S et al. Cloning, sequencing, and characterization of the Bacillus subtilis biotin biosynthetic operon. J Bacteriol 178:4122-30 (1996) PMID:8763940
* Ploux O et al. Investigation of the first step of biotin biosynthesis in Bacillus sphaericus. Purification and characterization of the pimeloyl-CoA synthase, and uptake of pimelate. Biochem J 287 ( Pt 3):685-90 (1992) PMID:1445232
* Rodionov DA et al. Conservation of the biotin regulon and the BirA regulatory signal in Eubacteria and Archaea. Genome Res 12:1507-16 (2002) doi:10.1101/gr.314502
* Sullivan JT et al. The bio operon on the acquired symbiosis island of Mesorhizobium sp. strain R7A includes a novel gene involved in pimeloyl-CoA synthesis. Microbiology 147:1315-22 (2001) doi:10.1099/00221287-147-5-1315
* Entcheva P et al. Functional analysis of Sinorhizobium meliloti genes involved in biotin synthesis and transport. Appl Environ Microbiol 68:2843-8 (2002) doi:10.1128/AEM.68.6.2843-2848.2002
* Zempleni J et al. Biotin. Biofactors 35:36-46 (2009) doi:10.1002/biof.8
* Zempleni J et al. Identification of biotin sulfone, bisnorbiotin methyl ketone, and tetranorbiotin-l-sulfoxide in human urine. Am J Clin Nutr 65:508-11 (1997) PMID:9022537
* Iwahara S et al. Bacterial degradation of biotin. 3. Metabolism of 14C-carbonyl-labeled biotin. J Biol Chem 244:1393-8 (1969) PMID:5775781
* Pierson DE and Campbell A. Cloning and nucleotide sequence of bisC, the structural gene for biotin sulfoxide reductase in Escherichia coli. J Bacteriol 172:2194-8 (1990) PMID:2180922
* Ezraty B et al. Methionine sulfoxide reduction and assimilation in Escherichia coli: new role for the biotin sulfoxide reductase BisC. J Bacteriol 187:231-7 (2005) doi:10.1128/JB.187.1.231-237.2005
* del Campillo-Campbell A et al. Enzymic reduction of d-biotin d-sulfoxide to d-biotin. Methods Enzymol 62:379-85 (1979) PMID:374979
* Pollock VV and Barber MJ. Biotin sulfoxide reductase. Heterologous expression and characterization of a functional molybdopterin guanine dinucleotide-containing enzyme. J Biol Chem 272:3355-62 (1997) PMID:9013576
* Nelson KJ and Rajagopalan KV. Studies on the interaction of NADPH with Rhodobacter sphaeroides biotin sulfoxide reductase. Biochemistry 43:11226-37 (2004) doi:10.1021/bi0490845
* Pinon V et al. Biotin synthesis in plants. The first committed step of the pathway is catalyzed by a cytosolic 7-keto-8-aminopelargonic acid synthase. Plant Physiol 139:1666-76 (2005) doi:10.1104/pp.105.070144
